Isopentenyl diphosphate biosynthesis via mevalonate pathway in Oceanites oceanicus

Class: Isoprenoid biosynthesis. Proteins placed by automatic annotation (unreviewed entries).

Sub-pathway: isopentenyl diphosphate from (R)-mevalonate
Step 1 of 3: mevalonate kinase (EC 2.7.1.36). Genes: Mvk (OCEOCE_R06231, A0A7K8U0V8)
  (R)-mevalonate + ATP = (R)-5-phosphomevalonate + ADP + H(+) [RHEA:17065]

Not placed at a step:
Other members. Genes: Pmvk (OCEOCE_R07755, A0A7K8UFF5)
